Ubiquinone and other terpenoid-quinone biosynthesis - Corynebacterium suranareeae
KEGG pathway csur00130
Organism: Corynebacterium suranareeae (Prokaryotes > Bacteria > Actinomycetota > Corynebacterium)
Derived from the reference map by orthology, which does not show that the pathway is active here.
Class: Metabolism > Metabolism of cofactors and vitamins

Ubiquinone (UQ), also called coenzyme Q, and plastoquinone (PQ) are electron carriers in oxidative phosphorylation and photosynthesis, respectively. The quinoid nucleus of ubiquinone is derived from the shikimate pathway; 4-hydroxybenzoate is directly formed from chorismate in bacteria, while it can be formed from either chorismate or tyrosine in yeast. The following biosynthesis of terpenoid moiety involves reactions of prenylation, decarboxylation, and three hydroxylations alternating with three methylations. The order of these reactions are somewhat different between bacteria and yeast. Phylloquinone (vitamin K1), menaquinone (vitamin K2), and tocopherol (vitamin E) are fat-soluble vitamins. Phylloquinone is a compound present in all photosynthetic plants serving as a cofactor for photosystem I-mediated electron transport. Menaquinone is an obligatory component of the electron-transfer pathway in bacteria.

Menaquinone biosynthesis, chorismate (+ polyprenyl-PP) => menaquinol (module M00116, partly present):
1. Chorismate <=> Isochorismate (R01717, EC 5.4.4.2). Catalysed by isochorismate synthase: N24_1407.
2. Isochorismate => 2-Succinyl-5-enolpyruvyl-6-hydroxy-3-cyclohexene-1-carboxylate. Isochorismate + 2-Oxoglutarate <=> 2-Succinyl-5-enolpyruvyl-6-hydroxy-3-cyclohexene-1-carboxylate + CO2 (R08165, EC 2.2.1.9). Catalysed by 2-succinyl-5-enolpyruvyl-6-hydroxy-3-cyclohexene-1-carboxylate synthase: menD (N24_0607).
3. 2-Succinyl-5-enolpyruvyl-6-hydroxy-3-cyclohexene-1-carboxylate => (1R,6R)-6-Hydroxy-2-succinylcyclohexa-2,4-diene-1-carboxylate. Reaction R08166. No gene is listed for this step.
4. (1R,6R)-6-Hydroxy-2-succinylcyclohexa-2,4-diene-1-carboxylate => 2-Succinylbenzoate. 2-Succinylbenzoate + H2O <=> (1R,6R)-6-Hydroxy-2-succinylcyclohexa-2,4-diene-1-carboxylate (R04031, EC 4.2.1.113). Catalysed by o-succinylbenzoate synthase: menC (N24_0606).
5. 2-Succinylbenzoate => 2-Succinylbenzoyl-CoA. ATP + 2-Succinylbenzoate + CoA <=> AMP + Diphosphate + 2-Succinylbenzoyl-CoA (R04030, EC 6.2.1.26). Catalysed by o-succinylbenzoate---CoA ligase: menE (N24_0592).
6. 2-Succinylbenzoyl-CoA <=> 1,4-Dihydroxy-2-naphthoyl-CoA. 2-Succinylbenzoyl-CoA <=> 1,4-Dihydroxy-2-naphthoyl-CoA + H2O (R07263, EC 4.1.3.36). Catalysed by naphthoate synthase: menB (N24_0603).
7. 1,4-Dihydroxy-2-naphthoyl-CoA => 1,4-Dihydroxy-2-naphthoate. 1,4-Dihydroxy-2-naphthoyl-CoA + H2O <=> 1,4-Dihydroxy-2-naphthoate + CoA (R07262, EC 3.1.2.28). Catalysed by 1,4-dihydroxy-2-naphthoyl-CoA hydrolase: N24_1544.
8. 1,4-Dihydroxy-2-naphthoate + all-trans-Polyprenyl diphosphate => Demethylmenaquinol. all-trans-Polyprenyl diphosphate + 1,4-Dihydroxy-2-naphthoate <=> Demethylmenaquinol + Diphosphate + CO2 (R10757, EC 2.5.1.74). Catalysed by 1,4-dihydroxy-2-naphthoate polyprenyltransferase: menA (N24_0590).
9. Demethylmenaquinol => Menaquinol. Demethylmenaquinol + S-Adenosyl-L-methionine <=> Menaquinol + S-Adenosyl-L-homocysteine (R09736, EC 2.1.1.163). Catalysed by demethylmenaquinone methyltransferase / 2-methoxy-6-polyprenyl-1,4-benzoquinol methylase: ubiE (N24_0611).

Further reactions:
  2-Methoxy-6-all-trans-polyprenyl-1,4-benzoquinol => 5-Methoxy-2-methyl-3-(all-trans-polyprenyl)benzene-1,4-diol. S-Adenosyl-L-methionine + 2-Methoxy-6-all-trans-polyprenyl-1,4-benzoquinol <=> S-Adenosyl-L-homocysteine + 5-Methoxy-2-methyl-3-(all-trans-polyprenyl)benzene-1,4-diol (R09737, EC 2.1.1.201). Catalysed by demethylmenaquinone methyltransferase / 2-methoxy-6-polyprenyl-1,4-benzoquinol methylase: ubiE.
  Phylloquinone => Phylloquinol. Phylloquinone + NADH + H+ <=> Phylloquinol + NAD+ (R03816, EC 1.6.5.2). Catalysed by NAD(P)H dehydrogenase (quinone): N24_1464.
  Menaquinone => Menaquinol. Menaquinone + H+ + NADH <=> Menaquinol + NAD+ (R02964, EC 1.6.5.2). Catalysed by NAD(P)H dehydrogenase (quinone): N24_1464.
  2-Polyprenyl-6-methoxy-1,4-benzoquinone + S-Adenosyl-L-methionine <=> 2-Polyprenyl-3-methyl-6-methoxy-1,4-benzoquinone + S-Adenosyl-L-homocysteine (R08774). Catalysed by demethylmenaquinone methyltransferase / 2-methoxy-6-polyprenyl-1,4-benzoquinol methylase: ubiE.

Compounds on the reference map, across all species:
L-Tyrosine; 4-Hydroxybenzoate; p-Coumaroyl-CoA; Chorismate; Geranyl diphosphate; Geranylgeranyl diphosphate; Ubiquinol; trans-Cinnamate; Homogentisate; 4-Coumarate; Menaquinone; Isochorismate; 3-(4-Hydroxyphenyl)pyruvate; Phylloquinone; alpha-Tocopherol; gamma-Tocopherol; 2-Succinylbenzoate; 4-Hydroxybenzoyl-CoA; 2-Succinylbenzoyl-CoA; Phylloquinol; 1,4-Dihydroxy-2-naphthoate; (R)-3-(4-Hydroxyphenyl)lactate; 4-(beta-D-Glucosyloxy)benzoate; all-trans-Nonaprenyl diphosphate; Phytyl diphosphate; 2-Polyprenylphenol; (1R,6R)-6-Hydroxy-2-succinylcyclohexa-2,4-diene-1-carboxylate; Menaquinol; all-trans-Polyprenyl diphosphate; 4-Hydroxy-3-polyprenylbenzoate; Vitamin K1 epoxide; Spirodilactone; Geranylhydroquinone; 2-Phytyl-1,4-naphthoquinone; delta-Tocopherol; beta-Tocopherol; alpha-Tocotrienol; beta-Tocotrienol; gamma-Tocotrienol; delta-Tocotrienol; 1,4-Dihydroxy-2-naphthoyl-CoA; 2-Methyl-6-phytylquinol; 2,3-Dimethyl-5-phytylquinol; 2-Succinyl-5-enolpyruvyl-6-hydroxy-3-cyclohexene-1-carboxylate; Plastoquinol-9; Futalosine; Dehypoxanthine futalosine; Cyclic dehypoxanthine futalosine; 1,4-Dihydroxy-6-naphthoate; Shikonin; 2-Polyprenyl-6-hydroxyphenol; 2-Polyprenyl-6-methoxyphenol; 3,4-Dihydroxy-5-polyprenylbenzoate; 3-Methoxy-4-hydroxy-5-polyprenylbenzoate; 2-Methyl-6-solanyl-1,4-benzoquinol; Geranyl-hydroxybenzoate; 3''-Hydroxy-geranylhydroquinone; Deoxyshikonin; Dihydroechinofuran; Dihydroshikonofuran; Demethylmenaquinol; 2-Methoxy-6-all-trans-polyprenyl-1,4-benzoquinol; 5-Methoxy-2-methyl-3-(all-trans-polyprenyl)benzene-1,4-diol; 2,3-Epoxymenaquinone; 6-Geranylgeranyl-2-methylbenzene-1,4-diol; 6-Geranylgeranyl-2,3-dimethylbenzene-1,4-diol; 3-[(1-Carboxyvinyl)oxy]benzoate; 6-Amino-6-deoxyfutalosine; Demethylphylloquinol; 3-Demethylubiquinol; 2-Carboxy-1,4-naphthoquinone

Related pathways:
  Oxidative phosphorylation; Phenylalanine, tyrosine and tryptophan biosynthesis; Terpenoid backbone biosynthesis
